3',5'-cyclic AMP degradation in Astatotilapia calliptera

Class: Purine metabolism. Proteins placed by automatic annotation (unreviewed entries).

Sub-pathway: AMP from 3',5'-cyclic AMP
Step 1 of 1: 3',5'-cyclic-AMP phosphodiesterase (EC 3.1.4.53). Genes: PDE4A (A0A3P8NRT6), PDE4D (A0A3P8P111), ENSACLG00000009693.2 (A0A3P8PB11), ENSACLG00000013600.2 (A0A3P8PSK6), ENSACLG00000026032.2 (A0A3P8R9E5)
  3',5'-cyclic AMP + H2O = AMP + H(+) [RHEA:25277]

Not placed at a step:
Other members. Genes: PDE8A (A0A3P8QGA6), ENSACLG00000026032.2 (A0A3P8R9J4)
